One subsystem of EMBL GEMs Flavobacterium terrae DSM 18829, a genome-scale metabolic model of Flavobacterium terrae DSM 18829: 4 reactions and 2 genes.
The model file names no subsystems; reactions are grouped by the subsystem or pathway that their identifiers have in BiGG, VMH, KEGG or MetaCyc, so a group may be only a fragment of its pathway.

- FADH2 + O2 + 4-Hydroxyphenylacetate → FAD + H2O + 3-4-Dihydroxyphenylacetate in the cytosol. 4 hydroxyphenylacetate 3 monooxygenase FADH2 (EC 1.14.14.9), encoded by WP_073308175.1.
- O2 + 3-4-Dihydroxyphenylacetate → H+ + 2-Hydroxy-5-carboxymethylmuconate-Semialdehyde in the cytosol. 3 4 dihydroxyphenylacetate 2 3 dioxygenase (EC 1.13.11.15), no gene assigned.
- H2O + NAD+ + 2-Hydroxy-5-carboxymethylmuconate-Semialdehyde → 2 H+ + NADH + 5-Carboxymethyl-2-hydroxymuconate in the cytosol. 4 carboxy 2 hydroxymuconate 6 semialdehyde dehydrogenase (EC 1.2.1.60), no gene assigned.
- H+ + 5-Carboxy-2-oxohept-3-enedioate → CO2 + 2-Hydroxyhepta-2-4-dienedioate in the cytosol. 5 carboxy 2 oxohept 3 enedioate decarboxylation, encoded by WP_073310599.1.

Genes: WP_073308175.1, WP_073310599.1

Subsystem: 4 hydroxyphenylacetate catabolism